DNA damage response > DNA damage sensing and signalling > DNA damage checkpoint activation > 9-1-1 DNA damage sensor complex > component RAD9
Zoysia japonica ssp. nagirizaki, MapMan bin assignment (PLAZA 5.0)

Identifier: 14.1.3.2.1
Parent bin: DNA damage response > DNA damage sensing and signalling > DNA damage checkpoint activation > 9-1-1 DNA damage sensor complex

Genes assigned to this bin (1):
- Zjn_sc00003.1.g00770.1.am.mk
